One subsystem of AGORA2 Serratia odorifera DSM 4582, a genome-scale metabolic model of Serratia odorifera DSM 4582, version 2.01: 204 reactions and 102 genes.

1. Demand for ATP, Cytosolic
   ATP + H2O -> ADP + H+ + phosphate  (cytosol)

2. DNA replication
   -> DNA replication  (cytosol)
   Genes: HMPREF0758_RS11110 and unknown gene and HMPREF0758_RS09275 and HMPREF0758_RS09130 and (HMPREF0758_RS06460 or HMPREF0758_RS12235) and HMPREF0758_RS07300 and HMPREF0758_RS13370 and HMPREF0758_RS08445 and HMPREF0758_RS06465 and unknown genes and HMPREF0758_RS06475 and HMPREF0758_RS00685 and (HMPREF0758_RS24195 or HMPREF0758_RS16735) and unknown gene and HMPREF0758_RS09290 and HMPREF0758_RS12565 and HMPREF0758_RS23090 and HMPREF0758_RS19625 and HMPREF0758_RS05520 and unknown genes

3. Protein biosynthesis
   -> Protein biosynthesis  (cytosol)
   Genes: HMPREF0758_RS18680 and HMPREF0758_RS05990 and HMPREF0758_RS18690 and unknown gene and HMPREF0758_RS16075 and unknown gene and HMPREF0758_RS11160 and HMPREF0758_RS04490 and HMPREF0758_RS04545 and HMPREF0758_RS25170 and HMPREF0758_RS08875 and HMPREF0758_RS02705 and HMPREF0758_RS03765 and unknown gene and HMPREF0758_RS00530 and HMPREF0758_RS18695 and HMPREF0758_RS01980 and HMPREF0758_RS18310 and (HMPREF0758_RS24480 or HMPREF0758_RS00760) and HMPREF0758_RS04440 and HMPREF0758_RS03870 and HMPREF0758_RS04555 and HMPREF0758_RS09135 and HMPREF0758_RS01915 and HMPREF0758_RS04425 and HMPREF0758_RS06620 and HMPREF0758_RS01900 and HMPREF0758_RS08870 and HMPREF0758_RS04445 and HMPREF0758_RS25175 and HMPREF0758_RS06625 and HMPREF0758_RS04530 and unknown gene and HMPREF0758_RS11030 and HMPREF0758_RS25205 and HMPREF0758_RS10600 and HMPREF0758_RS04000 and HMPREF0758_RS19675 and HMPREF0758_RS04575 and HMPREF0758_RS04540 and HMPREF0758_RS25185 and HMPREF0758_RS03520 and (HMPREF0758_RS24520 or HMPREF0758_RS00755) and HMPREF0758_RS20890 and HMPREF0758_RS02695 and HMPREF0758_RS11810 and HMPREF0758_RS25165 and HMPREF0758_RS04465 and HMPREF0758_RS04495 and HMPREF0758_RS04525 and HMPREF0758_RS18705 and HMPREF0758_RS04455 and HMPREF0758_RS05985 and HMPREF0758_RS12695 and unknown gene and HMPREF0758_RS21530 and HMPREF0758_RS04550 and HMPREF0758_RS16125 and HMPREF0758_RS04390 and HMPREF0758_RS03865 and HMPREF0758_RS03995 and HMPREF0758_RS25200 and HMPREF0758_RS25195 and HMPREF0758_RS24565 and HMPREF0758_RS04535 and HMPREF0758_RS04500 and HMPREF0758_RS04435 and HMPREF0758_RS04010 and HMPREF0758_RS07850 and HMPREF0758_RS07855 and HMPREF0758_RS23080 and (HMPREF0758_RS01420 or HMPREF0758_RS04815) and HMPREF0758_RS25180 and HMPREF0758_RS25190 and HMPREF0758_RS07845 and HMPREF0758_RS20470 and HMPREF0758_RS18685

4. RNA transcription
   -> RNA transcription  (cytosol)
   Genes: unknown genes and HMPREF0758_RS09160 and HMPREF0758_RS03785 and HMPREF0758_RS07865 and HMPREF0758_RS07860 and unknown gene and HMPREF0758_RS24560 and HMPREF0758_RS09125 and unknown gene and HMPREF0758_RS01905 and HMPREF0758_RS11605 and HMPREF0758_RS12925

Boundary reactions, cytosol, leaves the system: 4-Hydroxy-benzyl alcohol; 5-deoxyribose; 5-Methylthio-D-ribose; Hydroquinone.

Boundary reactions, cytosol, both ways: 4,5-dihydroxy-2,3-pentanedione; Produced biomass.

Boundary reactions, extracellular space, both ways: (S)-propane-1,2-diol; 1,5-Diaminopentane; meso-2,6-Diaminoheptanedioate; 2-Dehydro-3-deoxy-D-gluconate; (3,4-dihydroxyphenyl)acetate; 3-Hydroxyphenylacetate; 4-Aminobutanoate; 4-Aminobenzoate; 4-hydroxyphenylacetate; 5-Fluorouracil; 7-Aminoclonazepam; L-cysteate(1-); L-arabinitol; Acetate; Acetaldehyde; N-acetyl-D-glucosamine; cis-Aconitate; (R)-Acetoin; Adenosine; Adenosylcobalamin; 2-Oxoglutarate; D-alanine; L-alanine; L-alanyl-L-aspartate; L-alanyl-L-glutamine; L-alanyl-L-glutamate; L-alanylglycine; L-alanyl-L-histidine; L-alanyl-L-leucine; L-alanyl-L-threonine; Allantoin; 7-Amino Nitrozepam; L-arabinose; Arbutin; L-arginine; arsenite; arsenate; L-aspartate; butanesulfonate; benzoate; Benzamide; calcium(2+); Cob(I)alamin; Cob(II)alamin; Cadmium; cellobiose; L-cysteinylglycine; Chloramphenicol; Choline; Citrate; Chloride; Carbon dioxide; Co2+; cytosine; Cu2+; Cyanate; Cytidine; Clonazepam; 2-deoxyadenosine; Deoxycytidine; Gemcitabine; 2,2-Difluorodeoxyuridine; Deoxyguanosine; Deoxyinosine; 2-deoxy-D-ribose; Deoxyuridine; ethanesulfonate; Ethanol; 5-Fluorocytosine; Fe2+; Fe3+; Ferrichrome; Folate; Formate; D-Fructose; L-fucose; Fumarate; D-Galactose; D-Galactarate; D-Galactonate; galactitol; D-Galacturonate; D-Glucosamine; glycolaldehyde; D-glucose; D-gluconate; D-glucarate(2-); D-glucuronate; L-glutamine; L-glutamate; Glycine; Glycyl-L-asparagine; Glycyl-L-aspartate; glycine betaine; Glycerol; Glycerol 3-phosphate; Gly-Cys; Glycyl-L-glutamine; Glycyl-L-glutamate; Glycylleucine; Glycyl-L-methionine; Glycylphenylalanine; Glycylproline; Glycyl-L-tyrosine; Guanosine; proton; Water; Hexadecanoate (n-C16:0); hexanesulfonate; Hg2+; L-histidine; Hypoxanthine; L-isoleucine; Indole; myo-inositol; Inosine; Isethionic acid; potassium; D-lactate; L-lactate; Lactulose; Lactose; L-leucine; L-lysine; L-Lyxose; L-malate; Maltose; Maltohexaose; maltotriose; D-Mannose; mannotriose (beta-1,4); Melibiose; D-Methionine; L-methionine; L-methionyl-L-alanine; L-methionine-R-sulfoxide; L-Methionine Sulfoxide; magnesium; Mn2+; D-Mannitol; 3-(n-Morpholino)Propanesulfonic Acid; Menaquinone 8; methanesulfonate; Sodium; Nicotinate; Nicotinamide; Nitrosochloramphenicol; Ammonium; NMN; Nitrite.

Boundary reactions, extracellular space, both ways: Nitrate; Nitrazepam, Benzalin, Neozepam; O2; octadecanoate (n-C18:0); Ornithine; oxalate(2-); Lead; L-phenylalanine; Protoheme; hydrogenphosphate; (R)-Pantothenate; Diphosphate; Phenylpropanoate; L-proline; Putrescine; Ubiquinone-8; Raffinose; D-ribose; L-Rhamnose; Salicin; D-glucitol; D-serine; L-serine; Siroheme; sulfate; Spermidine; Stachyose; Succinate; Sucrose; sulfoacetate; Taurine; Thiamin; Thymidine; Trehalose; L-tryptophan; thiosulfate(2-); tetradecanoate (n-C14:0); L-tyrosine; uracil; Uridine; L-valine; Xanthine; aldehydo-D-xylose; Zinc.

Subsystem: Exchange/demand reaction